MapMan bin: Phytohormone action > signalling peptides > CRP (cysteine-rich-peptide) category > STIG1-peptide activity > STIG1/GRI-precursor polypeptide
Species: Tarenaya hassleriana
Database: MapMan bin assignment (PLAZA 5.0)
Identifier: 11.10.2.2.1
Parent bin: Phytohormone action > signalling peptides > CRP (cysteine-rich-peptide) category > STIG1-peptide activity

Genes assigned to this bin (7):
THA.LOC104798766 THA.LOC104798770 THA.LOC104809483 THA.LOC104811623 THA.LOC104817674 THA.LOC104818082 THA.LOC104825288
